Amino acid metabolism > biosynthesis > glutamate family > glutamate-derived amino acids > arginine > argininosuccinate synthetase
Amborella trichopoda, MapMan bin assignment (PLAZA 5.0)

Identifier: 4.1.1.1.2.3
Parent bin: Amino acid metabolism > biosynthesis > glutamate family > glutamate-derived amino acids > arginine

Genes assigned to this bin (1):
- ATR1149G068
